Organism: Corynebacterium kalinowskii. Proteins placed by automatic annotation (unreviewed entries).

Other members. Genes: CKALI_11020 (A0A6B8VFZ9)

Pathway: glycosylphosphatidylinositol-anchor biosynthesis (glycolipid biosynthesis) in Corynebacterium kalinowskii.
